Two-component system - Yoonia rhodophyticola
KEGG pathway yrh02020
Organism: Yoonia rhodophyticola (Prokaryotes > Bacteria > Alphaproteobacteria > Yoonia)
Genes are placed on KEGG's reference pathway by orthology. The organism may not use every step.
Only part of this genome's gene assignments is listed here.
Class: Environmental Information Processing > Signal transduction

## Interactions and regulation (reference wiring, genes placed by orthology)
Key: -> activation, -| inhibition, => induced expression, =| repressed expression, --- binding, -+- dissociation, ..> indirect effect, -/- lost interaction, ... state change.
AABB31_18515 [cheA] -> AABB31_10820 [cheB] (phosphorylation)

## Genes
ccoN (AABB31_08775): cytochrome c oxidase cbb3-type subunit I [K00404; EC 7.1.1.9]
ccoO (AABB31_08780): cytochrome c oxidase cbb3-type subunit II [K00405]
ccoP (AABB31_08790): cytochrome c oxidase cbb3-type subunit III [K00406]
petA (AABB31_02970): ubiquinol-cytochrome c reductase iron-sulfur subunit [K00411; EC 7.1.1.8]
AABB31_10740: acetyl-CoA C-acetyltransferase [K00626; EC 2.3.1.9]
AABB31_20555: [protein-PII] uridylyltransferase [K00990; EC 2.7.7.59]
AABB31_00510: CoA transferase subunit A [K01034; EC 2.8.3.8, 2.8.3.9]
AABB31_02930: polysaccharide biosynthesis/export family protein [K01991]
ctaA (AABB31_15145): heme a synthase [K02259; EC 1.17.99.9]
cpaB (AABB31_21235): pilus assembly protein CpaB [K02279]
dnaA (AABB31_03580): chromosomal replication initiator protein [K02313]
motA (AABB31_03735): chemotaxis protein MotA [K02556]
AABB31_18515: chemotaxis protein CheA [K03407; EC 2.7.13.3]
AABB31_10820: CheB methylesterase domain-containing protein [K03412; EC 3.1.1.61, 3.5.1.44]
uraH (AABB31_09925): 5-hydroxyisourate hydrolase [K07127; EC 3.5.2.17]
msrP (AABB31_05765): methionine sulfoxide reductase catalytic subunit [K07147; EC 1.8.-.-]
phoB (AABB31_15570): two-component system, OmpR family, phosphate regulon response regulator PhoB [K07657]
AABB31_04650: response regulator [K07659]
pufA (AABB31_03125): light-harvesting complex 1 alpha chain [K08926]
pufB (AABB31_03130): light-harvesting complex 1 beta chain [K08927]
pufL (AABB31_03120): photosynthetic reaction center L subunit [K08928]
pufM (AABB31_03115): photosynthetic reaction center M subunit [K08929]
pufB (AABB31_22565): light-harvesting protein B-800-850 beta chain [K08939]
AABB31_07335: TRAP transporter substrate-binding protein [K11688]
dctP (AABB31_20175): TRAP transporter substrate-binding protein DctP [K11688]
AABB31_21545: TRAP transporter substrate-binding protein [K11688]
AABB31_08830: TRAP transporter small permease [K11689]
AABB31_15110: histidine phosphotransferase family protein [K13588]
regB (AABB31_04610): two-component system, sensor histidine kinase RegB [K15011; EC 2.7.13.3]
msrQ (AABB31_05770): methionine sulfoxide reductase heme-binding subunit [K17247]
AABB31_18830: low molecular weight protein-tyrosine-phosphatase [K25307; EC 3.1.3.48]
